Gut microbiome atlas model msp_0678: Nicotinate and nicotinamide metabolism
Organism: unclassified Ruminococcaceae (metagenomic species pangenome msp_0678)
12 reactions.
The model file names no subsystems; reactions are grouped by the subsystem or pathway that their identifiers have in BiGG, VMH, KEGG or MetaCyc, so a group may be only a fragment of its pathway.

- ATP + NAD → NADP + ADP in the cytosol. ATP:NAD+ 2'-phosphotransferase (EC 2.7.1.23), no gene assigned.
- ATP + Nicotinamide ribonucleotide ⇌ NAD + PPi in the cytosol. ATP:nicotinamide-nucleotide adenylyltransferase (EC 2.7.7.1, 2.7.7.18), no gene assigned.
- H2O + Nicotinamide ribonucleotide → NH3 + Nicotinate ribonucleotide in the cytosol. Nicotinamide-D-ribonucleotide amidohydrolase (EC 3.5.1.42), no gene assigned.
- PPi + Nicotinate ribonucleotide ⇌ H+ + PRPP + Niacin in the cytosol. Nicotinate D-ribonucleotide:pyrophosphate phosphoribosyltransferase (EC 2.4.2.11), no gene assigned.
- Phosphate + Nicotinate D-ribonucleoside ⇌ Niacin + Ribose 1-phosphate in the cytosol. Nicotinate D-ribonucleoside:orthophosphate ribosyltransferase (EC 2.4.2.1), no gene assigned.
- Phosphate + N-Ribosylnicotinamide ⇌ Nicotinamide + Ribose 1-phosphate in the cytosol. N-Ribosylnicotinamide:orthophosphate ribosyltransferase (EC 2.4.2.1), no gene assigned.
- H2O + Nicotinamide → NH3 + Niacin in the cytosol. Nicotinamide amidohydrolase (EC 3.5.1.19), no gene assigned.
- ATP + Nicotinate ribonucleotide ⇌ PPi + Deamido-NAD in the cytosol. ATP:nicotinamide-nucleotide adenylyltransferase (EC 2.7.7.1, 2.7.7.18), no gene assigned.
- H2O + ATP + L-Glutamine + Deamido-NAD → NAD + PPi + AMP + L-Glutamate in the cytosol. Deamido-NAD+:L-glutamine amido-ligase (AMP-forming) (EC 6.3.5.1), no gene assigned.
- H2O + Nicotinate ribonucleotide → Phosphate + H+ + Nicotinate D-ribonucleoside in the cytosol. Nicotinate D-ribonucleotide phosphohydrolase (EC 3.1.3.5), no gene assigned.
- H2O + Nicotinamide ribonucleotide → Phosphate + H+ + N-Ribosylnicotinamide in the cytosol. Nicotinamide ribonucleotide phosphohydrolase (EC 3.1.3.5), no gene assigned.
- H2O + Maleamate → NH3 + Maleate in the cytosol. Pyrazinamidase (EC 3.5.1.-), no gene assigned.